Organism: Dioscorea dumetorum
Source: MapMan bin assignment (PLAZA 5.0)

Shared ATPase component (2):
DDU337G0005, DDU272G0335

Complex (4):
DDU256G0573, DDU546G0009, DDU739G0284, DDU901G0002

Complex (8):
DDU440G0010, DDU613G0076, DDU482G0005, DDU739G0164, DDU358G0038, DDU314G0402, DDU469G0030, DDU733G0012

Complex (11):
DDU556G0942, DDU444G0173, DDU521G0011, DDU132G0011, DDU693G0082, DDU393G0011, DDU507G0004, DDU509G0309, DDU504G0004, DDU556G0119, DDU132G0008

MapMan bin: Chromatin organisation > nucleosome remodeling > ISWI chromatin remodeling complexes
Identifier: 12.4.2
Parent bin: Chromatin organisation > nucleosome remodeling
Child terms with annotated genes: Chromatin organisation > nucleosome remodeling > ISWI chromatin remodeling complexes > shared ATPase component (CHR11/CHR17) (2); Chromatin organisation > nucleosome remodeling > ISWI chromatin remodeling complexes > ISWI-CDM complex (4); Chromatin organisation > nucleosome remodeling > ISWI chromatin remodeling complexes > ISWI-CRA complex (8); Chromatin organisation > nucleosome remodeling > ISWI chromatin remodeling complexes > ISWI-CDD complex (11)
